L-alanine degradation via transaminase pathway in Smittium megazygosporum

Class: Amino-acid degradation. Proteins placed by automatic annotation (unreviewed entries).

Other members. Genes: BB560_005481 (A0A2T9Z4L9)
